A KEGG organism pathway
Organism: Bidens hawaiensis (Eukaryotes > Plants > Eudicots > Daisy family)
The steps and any description are KEGG's general ones. This genome's genes are matched to them by orthology.
Only part of this genome's gene assignments is listed here.

Genes
* 143599453: mitochondrial inner membrane protein OXA1-like [K03217]
* 143549794: uncharacterized protein LOC143549794 [K10956]
* 143606060: uncharacterized protein LOC143606060 [K10956]
* 143533179: translocation protein SEC62-like [K12275]
* 143574436: translocation protein SEC62-like [K12275]
* 143635916: translocation protein SEC62-like [K12275]
* 143569867: signal peptidase complex subunit 1 [K12946; EC 3.4.-.-]

Name of this pathway: Protein export - Bidens hawaiensis
KEGG pathway bhw03060
Class: Genetic Information Processing > Folding, sorting and degradation

The protein export is the active transport of proteins from the cytoplasm to the exterior of the cell, or to the periplasmic compartment in Gram-negative bacteria. The sec dependent pathway is the general protein export system that transports newly synthesized proteins into or across the cell membrane. The translocation channel is formed from a conserved trimeric membrane protein complex, called the Sec61/SecY complex. The twin-arginine translocation (Tat) pathway is another protein transport system that transports folded proteins in bacteria, archaea, and chloroplasts. Many Tat systems comprise three functionally different membrane proteins, TatA, TatB, and TatC, but TatA and TatE seem to have overlapping functions, with TatA having by far the more important role.
